One subsystem of EMBL GEMs Ponticaulis koreensis DSM 19734, a genome-scale metabolic model of Ponticaulis koreensis DSM 19734: 11 reactions and 13 genes.
The model file names no subsystems; reactions are grouped by the subsystem or pathway that their identifiers have in BiGG, VMH, KEGG or MetaCyc, so a group may be only a fragment of its pathway.

1. N-Formyl-L-glutamate amidohydrolase, EC 3.5.1.68
   H2O + N-Formyl-L-glutamate → Formate + L-Glutamate + 2 H+  (cytosol)
   Genes: WP_051134803.1

2. Histidinol-phosphate transaminase, EC 2.6.1.9
   L-Glutamate + 3-(Imidazol-4-yl)-2-oxopropyl phosphate → 2-Oxoglutarate + L-Histidinol phosphate  (cytosol)
   Genes: WP_022693381.1 or WP_022694973.1

3. Histidinol-phosphatase, EC 3.1.3.15
   H2O + L-Histidinol phosphate → L-Histidinol + Phosphate  (cytosol)
   Genes: WP_022696033.1

4. Histidinol dehydrogenase, EC 1.1.1.23
   H2O + L-Histidinol + 2 NAD+ → 3 H+ + L-Histidine + 2 NADH  (cytosol)
   Genes: WP_022695112.1

5. Phosphoribosylpyrophosphate synthetase, EC 2.7.6.1
   ATP + Alpha-D-Ribose 5-phosphate ⇌ AMP + H+ + 5-Phospho-alpha-D-ribose 1-diphosphate  (cytosol)
   Genes: WP_022695960.1

6. ATP phosphoribosyltransferase, EC 2.4.2.17
   ATP + 5-Phospho-alpha-D-ribose 1-diphosphate → Diphosphate + 1-(5-Phosphoribosyl)-ATP  (cytosol)
   Genes: WP_022694829.1

7. Phosphoribosyl-ATP pyrophosphatase, EC 3.6.1.31
   H2O + 1-(5-Phosphoribosyl)-ATP → H+ + Diphosphate + 1-(5-Phosphoribosyl)-AMP  (cytosol)
   Genes: WP_022693778.1 or WP_022694250.1

8. Phosphoribosyl-AMP cyclohydrolase, EC 3.5.4.19
   H2O + 1-(5-Phosphoribosyl)-AMP → 1-(5-Phosphoribosyl)-5-[(5-phosphoribosylamino)methylideneamino]imidazole-4-carboxamide  (cytosol)
   Genes: WP_022694250.1

9. 1-(5-phosphoribosyl)-5-[(5-phosphoribosylamino)methylideneamino)imidazole-4-carboxamide isomerase, EC 5.3.1.16
   1-(5-Phosphoribosyl)-5-[(5-phosphoribosylamino)methylideneamino]imidazole-4-carboxamide ⇌ 5-[(5-phospho-1-deoxyribulos-1-ylamino)methylideneamino]-1-(5-phosphoribosyl)imidazole-4-carboxamide  (cytosol)
   Genes: WP_027441442.1

10. Imidazole-glycerol-3-phosphate synthase, EC 4.1.3.-
   L-Glutamine + 5-[(5-phospho-1-deoxyribulos-1-ylamino)methylideneamino]-1-(5-phosphoribosyl)imidazole-4-carboxamide → 5-Amino-1-(5-Phospho-D-ribosyl)imidazole-4-carboxamide + D-erythro-1-(Imidazol-4-yl)glycerol 3-phosphate + L-Glutamate + H+  (cytosol)
   Genes: WP_022693775.1 or WP_022693777.1 or (WP_022693775.1 and WP_022693777.1)

11. Imidazoleglycerol-phosphate dehydratase, EC 4.2.1.19
   D-erythro-1-(Imidazol-4-yl)glycerol 3-phosphate → H2O + 3-(Imidazol-4-yl)-2-oxopropyl phosphate  (cytosol)
   Genes: WP_027441441.1

Genes: WP_022694829.1, WP_022695112.1, WP_022696033.1, WP_022693381.1, WP_022694973.1, WP_022693775.1, WP_022693777.1, WP_027441441.1, WP_051134803.1, WP_022694250.1, WP_022693778.1, WP_027441442.1, WP_022695960.1

Subsystem: Histidine metabolism